# Selenocompound metabolism - Podospora anserina
KEGG pathway pan00450
Organism: Podospora anserina (Eukaryotes > Fungi > Ascomycetes > Sordariomycetes)
Projected from a reference pathway through KEGG orthologs, so not all of it need apply to this organism.
Class: Metabolism > Metabolism of other amino acids

Reactions:
  Selenate => Adenylyl selenate. ATP + Selenate <=> Diphosphate + Adenylyl selenate (R04929, EC 2.7.7.4). Catalysed by sulfate adenylyltransferase: PODANSg4524.
  Se-Methyl-L-selenocysteine => Methaneselenol. Se-Methyl-L-selenocysteine + H2O <=> Pyruvate + Ammonia + Methaneselenol (R09366, EC 4.4.1.1). Catalysed by cystathionine gamma-lyase: PODANSg5778.
  L-Selenocysteine => L-Selenocystathionine. O-Phosphorylhomoserine + L-Selenocysteine <=> L-Selenocystathionine + Orthophosphate (R04944, EC 2.5.1.48). Catalysed by cystathionine gamma-synthase: PODANSg9227, PODANSg2271, PODANSg09945.
  L-Selenocystathionine => Selenohomocysteine. L-Selenocystathionine + H2O <=> Selenohomocysteine + Ammonia + Pyruvate (R04941, EC 4.4.1.13). Catalysed by cysteine-S-conjugate beta-lyase: PODANSg7402.
  Selenohomocysteine => L-Selenomethionine. Selenohomocysteine + 5-Methyltetrahydropteroyltri-L-glutamate <=> L-Selenomethionine + Tetrahydropteroyltri-L-glutamate (R09365, EC 2.1.1.14). Catalysed by 5-methyltetrahydropteroyltriglutamate--homocysteine methyltransferase: PODANSg5208.
  L-Selenomethionine => Methaneselenol. L-Selenomethionine + H2O <=> Methaneselenol + Ammonia + 2-Oxobutanoate (R04770, EC 4.4.1.1). Catalysed by cystathionine gamma-lyase: PODANSg5778.
  L-Selenomethionine => Selenomethionyl-tRNA(Met). ATP + L-Selenomethionine + tRNA(Met) <=> AMP + Diphosphate + Selenomethionyl-tRNA(Met) (R04773, EC 6.1.1.10). Catalysed by methionyl-tRNA synthetase: PODANSg8398, PODANSg2238, PODANSg5045, PODANSg09654.
  L-Selenocysteine => L-Selenocystathionine. O-Succinyl-L-homoserine + L-Selenocysteine <=> L-Selenocystathionine + Succinate (R04946, EC 2.5.1.48). Catalysed by cystathionine gamma-synthase: PODANSg9227, PODANSg2271, PODANSg09945.
